Exchange and demand reactions in Hyphomonas jannaschiana VP2
Subsystem of EMBL GEMs Hyphomonas jannaschiana VP2, a genome-scale metabolic model of Hyphomonas jannaschiana VP2. It holds 151 reactions.

Boundary reactions, extracellular space, both ways: D-Glucose; H2O; H+; Bicarbonate; 2-Phosphoglycolate; L-Leucine; 3-Methylbutanoic acid; L-alanine-D-glutamate-meso-2,6-diaminoheptanedioate; 4-Hydroxybenzoate; L-Alanine; Chloride; L-alanine-D-glutamate-meso-2,6-diaminoheptanedioate-D-alanine; Dextrin; L-Arabinose; Acetaldehyde; Acetate; Choline; Phosphate; R Acetoin; Adenosine; Ammonium; Adenine; L-Malate; D-Alanyl-D-alanine; D-Alanine; Glycine; L-Threonine; L-Arginine; N-Acetyl-D-glucosamine(anhydrous)N-Acetylmuramic acid; Fe3+; L-Lysine; Ornithine; L-Aspartate; Arsenite; Arsenate; Potassium; L-Proline; Methanol; Butanesulfonate; Butyrate (n-C4:0); Benzoate; Calcium; Catechol; Cellulose (n=6 repeating units); Choline sulfate; Citrate; Magnesium; Mn2+; Co2+; Zinc; Succinate; Formate; Oxalate; CO2; Coniferol; Cu2+; Cu+; O2; L-Glutamate; Cytidine; Diacetyl; Deoxyadenosine; Decanoate (n-C10:0); Deoxycytidine; D-Serine; Deoxyuridine; D-Galacturonate; Ethanolamine; Ethanol; H2; Fe2+; Enterochelin; Fe-enterobactin; Folate; D-Fructose; Fumarate; Sn-Glycero-3-phosphocholine; D-Galactose; Beta D-Galactose; D Galactarate; D-Galactarate; D-Gluconate; D-Glucuronate; Beta-1,3/1,4-glucan (Barley, n=6, Glc beta1->3,4 Glc); Beta-1,3/1,4-glucan (Barley, n=4, Glc beta1->3,4 Glc); Glycerol 3-phosphate; Glycine betaine; Glycerol; 4-Amino-4-deoxy-L-arabinose modified core oligosaccharide lipid A (G. metallireducens, variant 2); Guanine; Hydrogen sulfide; L-Histidine; 4-Hydroxyphenylacetate; Hypoxanthine; Taurine; L-Isoleucine; Indole; KDO(2)-lipid IV(A); L-alanine-D-glutamate; L-alanine-L-glutamate; L-Lactate; Laminaribiose; Laminarin (n=30 repeat units, beta -1,3 glc); Maltoheptaose; Two linked disacharide pentapeptide murein units (uncrosslinked, middle of chain); Two disacharide linked murein units, pentapeptide crosslinked tetrapeptide (A2pm->D-ala) (middle of chain); Two disacharide linked murein units, pentapeptide corsslinked tripeptide (A2pm->A2pm) (middle of chain); Three linked disacharide pentapeptide murein units (uncrosslinked, middle of chain); Three disacharide linked murein units (pentapeptide crosslinked tetrapeptide (A2pm->D-ala) tetrapeptide corsslinked tetrapeptide (A2pm->D-ala)) (middle of chain); Two disacharide linked murein units, tetrapeptide corsslinked tetrapeptide (A2pm->D-ala) (middle of chain); Three disacharide linked murein units (tetrapeptide crosslinked tetrapeptide (A2pm->D-ala) & tetrapeptide corsslinked tetrapeptide (A2pm->D-ala)) (middle of chain); Two linked disacharide pentapeptide and tetrapeptide murein units (uncrosslinked, middle of chain); Two linked disacharide tetrapeptide murein units (uncrosslinked, middle of chain); Two linked disacharide tetrapeptide and tripeptide murein units (uncrosslinked, middle of chain); Two linked disacharide pentapeptide and tripeptide murein units (uncrosslinked, middle of chain); Melibiose; Molybdate; Undecaprenyl-diphospho-N-acetylmuramoyl-(N-acetylglucosamine)-L-ala-D-glu-meso-2,6-diaminopimeloyl-D-ala-D-ala; Undecaprenyl diphosphate; Methanesulfonate; NMN; Nitrite; N Ribosylnicotinamide C11H15N2O5; Nitrate; Uridine; Octanoate (n-C8:0); Phthiocerol dimycocerosate A (Mtb); Propionate (n-C3:0); L-Prolinylglycine; Pyridoxine; Pyruvate; Sulfate; L-Valine; Spermidine; Salmochelin-S4-Fe-III; Salmochelin-S4; D-Sorbitol; Sulfur; Sucrose; D-tartrate; Thymidine; Thymine; Toluene; Thiosulfate.
Boundary reactions, cytosol, leaves the system: P-Cresol; 4-Hydroxy-benzyl alcohol; 5'-deoxyribose; Bis-molybdopterin guanine dinucleotide; Heme O; Lipoate (protein bound); Siroheme.